# Biosynthesis of enediyne antibiotics - Mycobacterium pseudoshottsii
KEGG pathway mpse01059
Organism: Mycobacterium pseudoshottsii (Prokaryotes > Bacteria > Actinomycetota > Mycobacterium)
Derived from the reference map by orthology, which does not show that the pathway is active here.
Class: Metabolism > Metabolism of terpenoids and polyketides

Genes:
MPSD_33930: epoxide hydrolase [K21159]
